Pathway: Valine, leucine and isoleucine biosynthesis - Paucibacter sediminis
KEGG pathway pais00290
Organism: Paucibacter sediminis (Prokaryotes > Bacteria > Betaproteobacteria > Roseateles)
Projected from a reference pathway through KEGG orthologs, so not all of it need apply to this organism.
Only part of this genome's gene assignments is listed here.
Class: Metabolism > Amino acid metabolism

Valine/isoleucine biosynthesis, pyruvate => valine / 2-oxobutanoate => isoleucine (module M00019, complete in this genome):
(1) Pyruvate => (S)-2-Acetolactate. (S)-2-Acetolactate + CO2 <=> 2 Pyruvate (R00226, EC 2.2.1.6). Catalysed by acetolactate synthase I/III small subunit: ilvN (PFX98_23825).
(2) (S)-2-Acetolactate <=> 3-Hydroxy-3-methyl-2-oxobutanoic acid (R05071, EC 1.1.1.86). Catalysed by ketol-acid reductoisomerase: ilvC (PFX98_23820).
(3) 3-Hydroxy-3-methyl-2-oxobutanoic acid <=> (R)-2,3-Dihydroxy-3-methylbutanoate. (R)-2,3-Dihydroxy-3-methylbutanoate + NADP+ <=> 3-Hydroxy-3-methyl-2-oxobutanoic acid + NADPH + H+ (R04440, EC 1.1.1.86). Catalysed by ketol-acid reductoisomerase: ilvC.
- Alternative to steps 2-3: (S)-2-Acetolactate => (R)-2,3-Dihydroxy-3-methylbutanoate. (R)-2,3-Dihydroxy-3-methylbutanoate + NADP+ <=> (S)-2-Acetolactate + NADPH + H+ (R04439, EC 1.1.1.86). Catalysed by ketol-acid reductoisomerase: ilvC.
(4) (R)-2,3-Dihydroxy-3-methylbutanoate => 3-Methyl-2-oxobutanoic acid. (R)-2,3-Dihydroxy-3-methylbutanoate <=> 3-Methyl-2-oxobutanoic acid + H2O (R04441, EC 4.2.1.9). Catalysed by dihydroxy-acid dehydratase: ilvD (PFX98_22290).
(5) 3-Methyl-2-oxobutanoic acid => L-Valine. L-Valine + 2-Oxoglutarate <=> 3-Methyl-2-oxobutanoic acid + L-Glutamate (R01214, EC 2.6.1.42). Catalysed by branched-chain amino acid aminotransferase: PFX98_08185.
(6) New starting compound: 2-Oxobutanoate => (S)-2-Aceto-2-hydroxybutanoate. Pyruvate + 2-Oxobutanoate <=> (S)-2-Aceto-2-hydroxybutanoate + CO2 (R08648, EC 2.2.1.6). Catalysed by acetolactate synthase I/III small subunit: ilvN.
(7) (S)-2-Aceto-2-hydroxybutanoate <=> (R)-3-Hydroxy-3-methyl-2-oxopentanoate (R05069, EC 1.1.1.86). Catalysed by ketol-acid reductoisomerase: ilvC.
(8) (R)-3-Hydroxy-3-methyl-2-oxopentanoate <=> (R)-2,3-Dihydroxy-3-methylpentanoate. (R)-2,3-Dihydroxy-3-methylpentanoate + NADP+ <=> (R)-3-Hydroxy-3-methyl-2-oxopentanoate + NADPH + H+ (R05068, EC 1.1.1.86). Catalysed by ketol-acid reductoisomerase: ilvC.
(9) (R)-2,3-Dihydroxy-3-methylpentanoate => (S)-3-Methyl-2-oxopentanoic acid. (R)-2,3-Dihydroxy-3-methylpentanoate <=> (S)-3-Methyl-2-oxopentanoic acid + H2O (R05070, EC 4.2.1.9). Catalysed by dihydroxy-acid dehydratase: ilvD.
(10) (S)-3-Methyl-2-oxopentanoic acid => L-Isoleucine. L-Isoleucine + 2-Oxoglutarate <=> (S)-3-Methyl-2-oxopentanoic acid + L-Glutamate (R02199, EC 2.6.1.42). Catalysed by branched-chain amino acid aminotransferase: PFX98_08185.

Leucine biosynthesis, 2-oxoisovalerate => 2-oxoisocaproate (module M00432, complete in this genome):
(1) 3-Methyl-2-oxobutanoic acid + Acetyl-CoA => alpha-Isopropylmalate. Reaction R01213.
(2) alpha-Isopropylmalate <=> (2R,3S)-3-Isopropylmalate. alpha-Isopropylmalate <=> 2-Isopropylmaleate + H2O (R03968, EC 4.2.1.33). Catalysed by 3-isopropylmalate/(R)-2-methylmalate dehydratase large subunit: leuC (PFX98_18730); 3-isopropylmalate/(R)-2-methylmalate dehydratase small subunit: leuD (PFX98_18735). Then: (2R,3S)-3-Isopropylmalate <=> 2-Isopropylmaleate + H2O (R04001, EC 4.2.1.33). Catalysed by 3-isopropylmalate/(R)-2-methylmalate dehydratase large subunit: leuC; 3-isopropylmalate/(R)-2-methylmalate dehydratase small subunit: leuD.
(3) (2R,3S)-3-Isopropylmalate => 4-Methyl-2-oxopentanoate. (2R,3S)-3-Isopropylmalate + NAD+ <=> (2S)-2-Isopropyl-3-oxosuccinate + NADH + H+ (R04426, EC 1.1.1.85). Catalysed by 3-isopropylmalate dehydrogenase: leuB (PFX98_18740). Then: 4-Methyl-2-oxopentanoate + CO2 <=> (2S)-2-Isopropyl-3-oxosuccinate (R01652). Non-enzymatic.

Isoleucine biosynthesis, pyruvate => 2-oxobutanoate (module M00535, partly present):
(1) Pyruvate => (R)-2-Methylmalate. Reaction R07399.
(2) (R)-2-Methylmalate => 2-Methylmaleate. (R)-2-Methylmalate <=> 2-Methylmaleate + H2O (R03896, EC 4.2.1.35). Catalysed by 3-isopropylmalate/(R)-2-methylmalate dehydratase large subunit: leuC; 3-isopropylmalate/(R)-2-methylmalate dehydratase small subunit: leuD.
(3) 2-Methylmaleate => D-erythro-3-Methylmalate. 2-Methylmaleate + H2O <=> D-erythro-3-Methylmalate (R03898, EC 4.2.1.35). Catalysed by 3-isopropylmalate/(R)-2-methylmalate dehydratase large subunit: leuC; 3-isopropylmalate/(R)-2-methylmalate dehydratase small subunit: leuD.
(4) D-erythro-3-Methylmalate => 2-Oxobutanoate. 2-Oxobutanoate + CO2 + NADH + H+ <=> D-erythro-3-Methylmalate + NAD+ (R00994, EC 1.1.1.85). Catalysed by 3-isopropylmalate dehydrogenase: leuB.

Further reactions:
- L-Threonine => 2-Oxobutanoate. L-Threonine <=> 2-Oxobutanoate + Ammonia (R00996, EC 4.3.1.19). Catalysed by threonine dehydratase: ilvA (PFX98_12740).
- L-Leucine <=> 4-Methyl-2-oxopentanoate. L-Leucine + 2-Oxoglutarate <=> 4-Methyl-2-oxopentanoate + L-Glutamate (R01090, EC 2.6.1.42). Catalysed by branched-chain amino acid aminotransferase: PFX98_08185.

Modules complete in this genome:
- Valine/isoleucine biosynthesis, pyruvate => valine / 2-oxobutanoate => isoleucine (M00019)
- Isoleucine biosynthesis, threonine => 2-oxobutanoate => isoleucine (M00570)
- Leucine biosynthesis, 2-oxoisovalerate => 2-oxoisocaproate (M00432)
